Organism: Oxylabes madagascariensis. Proteins placed by automatic annotation (unreviewed entries).

Sub-pathway: AMP from adenosine
Step 1 of 1: adenosine kinase (EC 2.7.1.20). Genes: Adk (OXYMAD_R09363, A0A7L2QX35)
  adenosine + ATP = AMP + ADP + H(+) [RHEA:20824]

Pathway: AMP biosynthesis via salvage pathway (purine metabolism) in Oxylabes madagascariensis.
